Fatty acid biosynthesis in Zobellella taiwanensis

Class: Lipid metabolism. Proteins placed by automatic annotation (unreviewed entries).

Member: enoyl-[acyl-carrier-protein] reductase (NADH) (EC 1.3.1.9); trans-2-enoyl-CoA reductase (NAD(+)) (EC 1.3.1.44). Genes: fabV (C7I36_11415, A0A2P7QQK6)
  a 2,3-saturated acyl-[ACP] + NAD(+) = a (2E)-enoyl-[ACP] + NADH + H(+) [RHEA:10240]
  a 2,3-saturated acyl-CoA + NAD(+) = a (2E)-enoyl-CoA + NADH + H(+) [RHEA:18177]
Member: beta-ketoacyl-[acyl-carrier-protein] synthase III (EC 2.3.1.180). Genes: fabH (C7I36_07015, A0A2P7R371), fabH (C7I36_01515, A0A2P7RA28)
  malonyl-[ACP] + acetyl-CoA + H(+) = 3-oxobutanoyl-[ACP] + CO2 + CoA [RHEA:12080]
Member: 3-hydroxyacyl-[acyl-carrier-protein] dehydratase (EC 4.2.1.59); trans-2-decenoyl-[acyl-carrier-protein] isomerase (EC 5.3.3.14). Genes: fabA (C7I36_01965, A0A2P7RA91)
  a (3R)-hydroxyacyl-[ACP] = a (2E)-enoyl-[ACP] + H2O [RHEA:13097]
  (3R)-hydroxydecanoyl-[ACP] = (2E)-decenoyl-[ACP] + H2O [RHEA:41860]
  (2E)-decenoyl-[ACP] = (3Z)-decenoyl-[ACP] [RHEA:23568]
Member: 3-oxoacyl-[acyl-carrier-protein] reductase (EC 1.1.1.100). Genes: C7I36_01525 (A0A2P7RA13)
  a (3R)-hydroxyacyl-[ACP] + NADP(+) = a 3-oxoacyl-[ACP] + NADPH + H(+) [RHEA:17397]
Member: beta-ketoacyl-[acyl-carrier-protein] synthase I (EC 2.3.1.41). Genes: C7I36_00900 (A0A2P7RE02)
  a fatty acyl-[ACP] + malonyl-[ACP] + H(+) = a 3-oxoacyl-[ACP] + holo-[ACP] + CO2 [RHEA:22836]
  (3Z)-decenoyl-[ACP] + malonyl-[ACP] + H(+) = 3-oxo-(5Z)-dodecenoyl-[ACP] + holo-[ACP] + CO2 [RHEA:54940]
Member: beta-ketoacyl-[acyl-carrier-protein] synthase I (EC 2.3.1.41); beta-ketoacyl-[acyl-carrier-protein] synthase II (EC 2.3.1.179). Genes: fabF (C7I36_01535, A0A2P7RA52)
  a fatty acyl-[ACP] + malonyl-[ACP] + H(+) = a 3-oxoacyl-[ACP] + holo-[ACP] + CO2 [RHEA:22836]
  (9Z)-hexadecenoyl-[ACP] + malonyl-[ACP] + H(+) = 3-oxo-(11Z)-octadecenoyl-[ACP] + holo-[ACP] + CO2 [RHEA:55040]
Other members. Genes: C7I36_04830 (A0A2P7R5A2), acpP (C7I36_01530, A0A2P7RA68)
